Organism: Myroides marinus. Proteins placed by automatic annotation (unreviewed entries).

Sub-pathway: L-isoleucine from 2-oxobutanoate
Step 4 of 4: branched-chain-amino-acid transaminase (EC 2.6.1.42). Genes: AV926_07560 (A0A161S9C4)
  L-valine + 2-oxoglutarate = 3-methyl-2-oxobutanoate + L-glutamate [RHEA:24813]
  L-isoleucine + 2-oxoglutarate = (S)-3-methyl-2-oxopentanoate + L-glutamate [RHEA:24801]
  L-leucine + 2-oxoglutarate = 4-methyl-2-oxopentanoate + L-glutamate [RHEA:18321]

Pathway: L-isoleucine biosynthesis (amino-acid biosynthesis) in Myroides marinus.
